AGORA2 Providencia sneebia DSM 19967: Methionine and cysteine metabolism
Organism: Providencia sneebia DSM 19967
19 reactions and 17 genes.
Reactions are grouped by the subsystem they have in other AGORA2 strains.

reaction | equation | compartment | EC | gene rule | PMID
Methyltransferase | 5 Methyltetrahydropteroyltri L glutamate + S-Adenosyl-L-homocysteine + H+ <-> S-Adenosyl-L-methionine + Tetrahydropteroyltri L glutamate | cytoplasm | 2.1.1.- | OO7_RS15565 or OO7_RS12635 | -
S-adenosylhomocysteine nucleosidase reversible | S-Adenosyl-L-homocysteine + H2O <-> Adenine + S-Ribosyl-L-homocysteine | cytoplasm | 3.2.2.9 | OO7_RS13615 and OO7_RS13615 | -
S-ribosylhomocysteine cleavage enzyme | S-Ribosyl-L-homocysteine -> 4,5-dihydroxy-2,3-pentanedione + L-homocysteine | cytoplasm | 4.4.1.21 | OO7_RS05525 | -
O-Acetyl-L-homoserine acetate-lyase | O-Acetyl-L-homoserine + Reduced thioredoxin + thiosulfate(2-) <-> Acetate + H+ + L-homocysteine + Sulfite + Oxidized thioredoxin | cytoplasm | 2.5.1.49 | OO7_RS15720 | -
cysteine synthase (Thiosulfate) | O-Acetyl-L-serine + Reduced thioredoxin + thiosulfate(2-) <-> Acetate + L-cysteine + H+ + Sulfite + Oxidized thioredoxin | cytoplasm | 2.5.1.47 | OO7_RS11860 or OO7_RS11880 | -
O-Acetyl-L-homoserine succinate-lyase (adding cysteine) | O-Acetyl-L-homoserine + L-cysteine -> Acetate + L-cystathionine + H+ | cytoplasm | 2.5.1.48 | OO7_RS00985 or OO7_RS14970 | -
O-succinylhomoserine lyase reversible | L-cysteine + O-Succinyl-L-homoserine <-> L-cystathionine + H+ + Succinate | cytoplasm | 4.2.99.9 | OO7_RS00985 or OO7_RS14970 | -
L-methionine-S-oxide reductase, reversible | L-Methionine Sulfoxide + Reduced thioredoxin <-> H2O + L-methionine + Oxidized thioredoxin | cytoplasm | 1.8.4.13, 1.8.4.14 | OO7_RS00440 or OO7_RS13775 | -
Methionine Adenosyltransferase | ATP + H2O + L-methionine -> S-Adenosyl-L-methionine + phosphate + Diphosphate | cytoplasm | 2.5.1.6 | OO7_RS13250 | -
5-MethyltetrahydrofolateL-homocysteine S-methyltransferase | 5-Methyltetrahydrofolate + L-homocysteine <-> H+ + L-methionine + 5,6,7,8-Tetrahydrofolate | cytoplasm | 2.1.1.13 | OO7_RS15900 | -
5 methyltetrahydropteroyltriglutamate homocysteine S methyltransferase | 5 Methyltetrahydropteroyltri L glutamate + L-homocysteine -> L-methionine + Tetrahydropteroyltri L glutamate | cytoplasm | 2.1.1.14 | OO7_RS15565 or OO7_RS12635 | -
O-acetylhomoserine (thiol)-lyase | O-Acetyl-L-homoserine + Hydrogen sulfide -> Acetate + H+ + L-homocysteine | cytoplasm | 2.5.1.49 | OO7_RS15720 | -
homoserine O-succinyltransferase | L-homoserine + Succinyl-CoA -> CoA + O-Succinyl-L-homoserine | cytoplasm | 2.3.1.46 | OO7_RS03240 | -
O-succinylhomoserine lyase (H2S), irreversible | Hydrogen sulfide + O-Succinyl-L-homoserine -> H+ + L-homocysteine + Succinate | cytoplasm | 4.2.99.9 | OO7_RS15720 | -
O-succinylhomoserine lyase (elimination) | H2O + O-Succinyl-L-homoserine -> 2-Oxobutanoate + H+ + Ammonium + Succinate | cytoplasm | - | OO7_RS14970 or OO7_RS00985 | -
RE3009C | Phosphoadenosine phosphosulfate + Reduced thioredoxin -> 2 H+ + adenosine 3,5-bismonophosphate(4-) + Sulfite + Oxidized thioredoxin | cytoplasm | - | unknown gene and OO7_RS14005 | -
Serine acetyltransferase (EC 2.3.1.30) | Acetyl-CoA + L-serine -> O-Acetyl-L-serine + CoA | cytoplasm | 2.3.1.30 | OO7_RS01250 | -
cysteine synthase | O-Acetyl-L-serine + Hydrogen sulfide -> Acetate + L-cysteine + H+ | cytoplasm | 2.5.1.47 | OO7_RS11880 or OO7_RS11860 | -
L-Serine Ammonia-Lyase Ec:4.3.1.17 | L-serine -> Ammonium + Pyruvate | cytoplasm | 4.3.1.17 | OO7_RS10005 and OO7_RS10005 | -

Genes: OO7_RS15565, OO7_RS12635, OO7_RS13615, OO7_RS15720, OO7_RS11880, OO7_RS11860, OO7_RS03240, OO7_RS13250, OO7_RS00985, OO7_RS14970, OO7_RS00440, OO7_RS13775, OO7_RS15900, OO7_RS14005, OO7_RS05525, OO7_RS01250, OO7_RS10005